Organism: Homo sapiens

Components:
- PLXDC2 (Plexin domain-containing protein 2, UniProt Q6UX71)
- DTWD2 (tRNA-uridine aminocarboxypropyltransferase 2, UniProt Q8NBA8)
- TDRD3 (Tudor domain-containing protein 3, UniProt Q9H7E2)
- INTS7 (Integrator complex subunit 7, UniProt Q9NVH2)

Evidence: machine learning method evidence used in automatic assertion (ECO:0008004)

Complex: Predicted complex DTWD2-INTS7-PLXDC2-TDRD3
Complex Portal accession: CPX-26162